MapMan bin: Lipid metabolism > fatty acid biosynthesis > plastidial fatty acid synthase (ptFAS) system > enoyl-ACP reductase (ER)
Species: Cenchrus purpureus
Database: MapMan bin assignment (PLAZA 5.0)
Identifier: 5.1.4.5
Parent bin: Lipid metabolism > fatty acid biosynthesis > plastidial fatty acid synthase (ptFAS) system

Genes assigned to this bin (2):
- GWHGAORA008637
- GWHGAORA002439
